A KEGG organism pathway
Organism: Bacillus caldolyticus (Prokaryotes > Bacteria > Bacilli > Geobacillus)
Genes are placed on KEGG's reference pathway by orthology. The organism may not use every step.

## Reaction sequence 1
(1) 5-Phospho-alpha-D-ribose 1-diphosphate + L-Glutamine => 5-Phosphoribosylamine. 5-Phosphoribosylamine + Diphosphate + L-Glutamate <=> L-Glutamine + 5-Phospho-alpha-D-ribose 1-diphosphate + H2O (R01072, EC 2.4.2.14). Catalysed by amidophosphoribosyltransferase: CWI35_08895.
(2) 5-Phosphoribosylamine => 5'-Phosphoribosylglycinamide. ATP + 5-Phosphoribosylamine + Glycine <=> ADP + Orthophosphate + 5'-Phosphoribosylglycinamide (R04144, EC 6.3.4.13). Catalysed by phosphoribosylamine---glycine ligase: CWI35_08875.
(3) 5'-Phosphoribosylglycinamide => 5'-Phosphoribosyl-N-formylglycinamide. 10-Formyltetrahydrofolate + 5'-Phosphoribosylglycinamide <=> Tetrahydrofolate + 5'-Phosphoribosyl-N-formylglycinamide (R04325, EC 2.1.2.2). Catalysed by phosphoribosylglycinamide formyltransferase 1: CWI35_08885.
(4) 5'-Phosphoribosyl-N-formylglycinamide => 2-(Formamido)-N1-(5'-phosphoribosyl)acetamidine. ATP + 5'-Phosphoribosyl-N-formylglycinamide + L-Glutamine + H2O <=> ADP + Orthophosphate + 2-(Formamido)-N1-(5'-phosphoribosyl)acetamidine + L-Glutamate (R04463, EC 6.3.5.3). Catalysed by phosphoribosylformylglycinamidine synthase subunit PurS: CWI35_08910; phosphoribosylformylglycinamidine synthase subunit PurQ / glutaminase: CWI35_08905; phosphoribosylformylglycinamidine synthase subunit PurL: CWI35_08900.
(5) 2-(Formamido)-N1-(5'-phosphoribosyl)acetamidine => Aminoimidazole ribotide. ATP + 2-(Formamido)-N1-(5'-phosphoribosyl)acetamidine <=> ADP + Orthophosphate + Aminoimidazole ribotide (R04208, EC 6.3.3.1). Catalysed by phosphoribosylformylglycinamidine cyclo-ligase: CWI35_08890.
(6) Aminoimidazole ribotide => 5-Carboxyamino-1-(5-phospho-D-ribosyl)imidazole. ATP + Aminoimidazole ribotide + HCO3- <=> ADP + Orthophosphate + 5-Carboxyamino-1-(5-phospho-D-ribosyl)imidazole (R07404, EC 6.3.4.18). Catalysed by 5-(carboxyamino)imidazole ribonucleotide synthase: CWI35_08925.
(7) 5-Carboxyamino-1-(5-phospho-D-ribosyl)imidazole <=> 1-(5-Phospho-D-ribosyl)-5-amino-4-imidazolecarboxylate (R07405, EC 5.4.99.18). Catalysed by 5-(carboxyamino)imidazole ribonucleotide mutase: purE (CWI35_08930).
(8) 1-(5-Phospho-D-ribosyl)-5-amino-4-imidazolecarboxylate <=> 1-(5'-Phosphoribosyl)-5-amino-4-(N-succinocarboxamide)-imidazole. ATP + 1-(5-Phospho-D-ribosyl)-5-amino-4-imidazolecarboxylate + L-Aspartate <=> ADP + Orthophosphate + 1-(5'-Phosphoribosyl)-5-amino-4-(N-succinocarboxamide)-imidazole (R04591, EC 6.3.2.6). Catalysed by phosphoribosylaminoimidazole-succinocarboxamide synthase: CWI35_08915.
(9) 1-(5'-Phosphoribosyl)-5-amino-4-(N-succinocarboxamide)-imidazole <=> 1-(5'-Phosphoribosyl)-5-amino-4-imidazolecarboxamide. 1-(5'-Phosphoribosyl)-5-amino-4-(N-succinocarboxamide)-imidazole <=> Fumarate + 1-(5'-Phosphoribosyl)-5-amino-4-imidazolecarboxamide (R04559, EC 4.3.2.2). Catalysed by adenylosuccinate lyase: CWI35_08920.
(10) 1-(5'-Phosphoribosyl)-5-amino-4-imidazolecarboxamide => 1-(5'-Phosphoribosyl)-5-formamido-4-imidazolecarboxamide. 10-Formyltetrahydrofolate + 1-(5'-Phosphoribosyl)-5-amino-4-imidazolecarboxamide <=> Tetrahydrofolate + 1-(5'-Phosphoribosyl)-5-formamido-4-imidazolecarboxamide (R04560, EC 2.1.2.3). Catalysed by phosphoribosylaminoimidazolecarboxamide formyltransferase / IMP cyclohydrolase: purH (CWI35_08880).
(11) 1-(5'-Phosphoribosyl)-5-formamido-4-imidazolecarboxamide <=> IMP. IMP + H2O <=> 1-(5'-Phosphoribosyl)-5-formamido-4-imidazolecarboxamide (R01127, EC 3.5.4.10). Catalysed by phosphoribosylaminoimidazolecarboxamide formyltransferase / IMP cyclohydrolase: purH.

## Reaction sequence 2
(1) IMP => Xanthosine 5'-phosphate. IMP + NAD+ + H2O <=> Xanthosine 5'-phosphate + NADH + H+ (R01130, EC 1.1.1.205). Catalysed by IMP dehydrogenase: CWI35_10480.
(2) Xanthosine 5'-phosphate => GMP. ATP + Xanthosine 5'-phosphate + Ammonia <=> AMP + Diphosphate + GMP (R01230, EC 6.3.5.2). Catalysed by GMP synthase (glutamine-hydrolysing): CWI35_08965. Alternatively: ATP + Xanthosine 5'-phosphate + L-Glutamine + H2O <=> AMP + Diphosphate + GMP + L-Glutamate (R01231, EC 6.3.5.2). Catalysed by GMP synthase (glutamine-hydrolysing): CWI35_08965.
(3) GMP <=> GDP. ATP + GMP <=> ADP + GDP (R00332, EC 2.7.4.8). Catalysed by guanylate kinase: CWI35_04430.
(4) GDP <=> GTP. ATP + GDP <=> ADP + GTP (R00330, EC 2.7.4.6). Catalysed by nucleoside-diphosphate kinase: CWI35_17375.

## Reaction sequence 3
(1) IMP => N6-(1,2-Dicarboxyethyl)-AMP. GTP + IMP + L-Aspartate <=> GDP + Orthophosphate + N6-(1,2-Dicarboxyethyl)-AMP (R01135, EC 6.3.4.4). Catalysed by adenylosuccinate synthase: CWI35_10670.
(2) N6-(1,2-Dicarboxyethyl)-AMP => AMP. N6-(1,2-Dicarboxyethyl)-AMP <=> Fumarate + AMP (R01083, EC 4.3.2.2). Catalysed by adenylosuccinate lyase: CWI35_08920.
(3) AMP <=> ADP. ATP + AMP <=> 2 ADP (R00127, EC 2.7.4.3). Catalysed by adenylate kinase: CWI35_09755.
(4) ADP <=> ATP. ATP + NDP <=> ADP + Nucleoside triphosphate (R00331, EC 2.7.4.6). Catalysed by nucleoside-diphosphate kinase: CWI35_17375.

## Reaction sequence 4
(1) ADP => dADP. dADP + Thioredoxin disulfide + H2O <=> Thioredoxin + ADP (R02017, EC 1.17.4.1). Catalysed by ribonucleoside-diphosphate reductase alpha chain: CWI35_16300, CWI35_05655; ribonucleoside-diphosphate reductase beta chain: CWI35_14390, CWI35_05650.
(2) dADP <=> dATP. ATP + dADP <=> ADP + dATP (R01137, EC 2.7.4.6). Catalysed by nucleoside-diphosphate kinase: CWI35_17375.
(3) New starting compound: GDP => dGDP. dGDP + Thioredoxin disulfide + H2O <=> GDP + Thioredoxin (R02019, EC 1.17.4.1). Catalysed by ribonucleoside-diphosphate reductase alpha chain: CWI35_16300, CWI35_05655; ribonucleoside-diphosphate reductase beta chain: CWI35_14390, CWI35_05650.
(4) dGDP <=> dGTP. ATP + dGDP <=> ADP + dGTP (R01857, EC 2.7.4.6). Catalysed by nucleoside-diphosphate kinase: CWI35_17375.
(5) New starting compound: CDP => dCDP. dCDP + Thioredoxin disulfide + H2O <=> Thioredoxin + CDP (R02024, EC 1.17.4.1). Catalysed by ribonucleoside-diphosphate reductase alpha chain: CWI35_16300, CWI35_05655; ribonucleoside-diphosphate reductase beta chain: CWI35_14390, CWI35_05650.
(6) dCDP => dCTP. ATP + dCDP <=> ADP + dCTP (R02326, EC 2.7.4.6). Catalysed by nucleoside-diphosphate kinase: CWI35_17375.
(7) New starting compound: UDP => dUDP. dUDP + Thioredoxin disulfide + H2O <=> Thioredoxin + UDP (R02018, EC 1.17.4.1). Catalysed by ribonucleoside-diphosphate reductase alpha chain: CWI35_16300, CWI35_05655; ribonucleoside-diphosphate reductase beta chain: CWI35_14390, CWI35_05650.
(8) dUDP => dUTP. ATP + dUDP <=> ADP + dUTP (R02331, EC 2.7.4.6). Catalysed by nucleoside-diphosphate kinase: CWI35_17375.

## Reaction sequence 5 (genes listed for only part of it)
(1) AMP => IMP. Reaction R00181. No gene is listed for this step.
(2) IMP => Inosine. IMP + H2O <=> Inosine + Orthophosphate (R01126, EC 3.1.3.5). Catalysed by 5'-nucleotidase: CWI35_13075, CWI35_01385.
(3) From the substrate of step 1: AMP => Adenosine. AMP + H2O <=> Adenosine + Orthophosphate (R00183, EC 3.1.3.5). Catalysed by 5'-nucleotidase: CWI35_13075, CWI35_01385.
(4) Adenosine => Inosine. Adenosine + H2O <=> Inosine + Ammonia (R01560, EC 3.5.4.4). Catalysed by purine-nucleoside/S-methyl-5'-thioadenosine phosphorylase / adenosine deaminase: CWI35_04565.
(5) Inosine <=> Hypoxanthine. Inosine + Orthophosphate <=> Hypoxanthine + alpha-D-Ribose 1-phosphate (R01863, EC 2.4.2.1). Catalysed by purine-nucleoside phosphorylase: CWI35_16855; purine-nucleoside phosphorylase: deoD (CWI35_02245); purine-nucleoside/S-methyl-5'-thioadenosine phosphorylase / adenosine deaminase: CWI35_04565.
(6) Hypoxanthine => Xanthine. Reaction R01768 or R01769. No gene is listed for this step.
(7) Xanthine => Urate. Reaction R02103 or R02107. No gene is listed for this step.

## Reaction sequence 6 (genes listed for only part of it)
(1) GMP => Guanosine. GMP + H2O <=> Guanosine + Orthophosphate (R01227, EC 3.1.3.5). Catalysed by 5'-nucleotidase: CWI35_13075, CWI35_01385.
(2) Guanosine <=> Guanine. Guanosine + Orthophosphate <=> Guanine + alpha-D-Ribose 1-phosphate (R02147, EC 2.4.2.1). Catalysed by purine-nucleoside phosphorylase: CWI35_16855; purine-nucleoside phosphorylase: deoD; purine-nucleoside/S-methyl-5'-thioadenosine phosphorylase / adenosine deaminase: CWI35_04565.
(3) Guanine => Xanthine. Reaction R01676. No gene is listed for this step.
(4) Xanthine => Urate. Reaction R02103 or R02107. No gene is listed for this step.

## Further reactions
D-Ribose 5-phosphate => 5-Phospho-alpha-D-ribose 1-diphosphate. ATP + D-Ribose 5-phosphate <=> AMP + 5-Phospho-alpha-D-ribose 1-diphosphate (R01049, EC 2.7.6.1). Catalysed by ribose-phosphate pyrophosphokinase: CWI35_10270.
1-(5'-Phosphoribosyl)-5-amino-4-imidazolecarboxamide <=> 5-Amino-4-imidazolecarboxyamide. 1-(5'-Phosphoribosyl)-5-amino-4-imidazolecarboxamide + Diphosphate <=> 5-Amino-4-imidazolecarboxyamide + 5-Phospho-alpha-D-ribose 1-diphosphate (R04378, EC 2.4.2.7). Catalysed by adenine phosphoribosyltransferase: CWI35_15370.
Adenine => Hypoxanthine. Adenine + H2O <=> Hypoxanthine + Ammonia (R01244, EC 3.5.4.2). Catalysed by adenine deaminase: CWI35_00455, CWI35_08865, ade (CWI35_00005).
Hypoxanthine => IMP. IMP + Diphosphate <=> Hypoxanthine + 5-Phospho-alpha-D-ribose 1-diphosphate (R01132, EC 2.4.2.8). Catalysed by hypoxanthine phosphoribosyltransferase: hpt (CWI35_10165).
Adenine <=> Deoxyadenosine. Deoxyadenosine + Orthophosphate <=> Adenine + 2-Deoxy-D-ribose 1-phosphate (R02557, EC 2.4.2.1). Catalysed by purine-nucleoside phosphorylase: CWI35_16855; purine-nucleoside phosphorylase: deoD.
dAMP <=> dADP. ATP + dAMP <=> ADP + dADP (R01547, EC 2.7.4.3). Catalysed by adenylate kinase: CWI35_09755.
dAMP <=> Deoxyadenosine. dAMP + H2O <=> Deoxyadenosine + Orthophosphate (R02088, EC 3.1.3.5). Catalysed by 5'-nucleotidase: CWI35_13075, CWI35_01385.
Deoxyinosine <=> Hypoxanthine. Deoxyinosine + Orthophosphate <=> Hypoxanthine + 2-Deoxy-D-ribose 1-phosphate (R02748, EC 2.4.2.1). Catalysed by purine-nucleoside phosphorylase: CWI35_16855; purine-nucleoside phosphorylase: deoD.
AMP <=> Adenine. AMP + Diphosphate <=> Adenine + 5-Phospho-alpha-D-ribose 1-diphosphate (R00190, EC 2.4.2.7). Catalysed by adenine phosphoribosyltransferase: CWI35_15370.
Adenosine <=> Adenine. Adenosine + Orthophosphate <=> Adenine + alpha-D-Ribose 1-phosphate (R01561, EC 2.4.2.1). Catalysed by purine-nucleoside phosphorylase: CWI35_16855; purine-nucleoside phosphorylase: deoD; purine-nucleoside/S-methyl-5'-thioadenosine phosphorylase / adenosine deaminase: CWI35_04565.
Xanthine => Xanthosine 5'-phosphate. Xanthosine 5'-phosphate + Diphosphate <=> Xanthine + 5-Phospho-alpha-D-ribose 1-diphosphate (R02142, EC 2.4.2.8). Catalysed by hypoxanthine phosphoribosyltransferase: hpt.
Xanthosine 5'-phosphate => Xanthosine. Xanthosine 5'-phosphate + H2O <=> Xanthosine + Orthophosphate (R02719, EC 3.1.3.5). Catalysed by 5'-nucleotidase: CWI35_13075, CWI35_01385.
Xanthosine <=> Xanthine. Xanthosine + Orthophosphate <=> Xanthine + alpha-D-Ribose 1-phosphate (R02297, EC 2.4.2.1). Catalysed by purine-nucleoside phosphorylase: CWI35_16855; purine-nucleoside phosphorylase: deoD.
Allantoate => (S)-Ureidoglycine. Allantoate + H2O <=> (S)-Ureidoglycine + Ammonia + CO2 (R02423, EC 3.5.3.9). Catalysed by allantoate deiminase: CWI35_11675.
Urea => HCO3- + Ammonia. Urea + 2 H2O <=> HCO3- + 2 Ammonia (R13420, EC 3.5.1.5). Catalysed by urease subunit alpha: ureC (CWI35_00680); urease subunit beta: CWI35_00675; urease subunit gamma: ureA (CWI35_00670).
Guanine => GMP. GMP + Diphosphate <=> Guanine + 5-Phospho-alpha-D-ribose 1-diphosphate (R01229, EC 2.4.2.8). Catalysed by hypoxanthine phosphoribosyltransferase: hpt.
dGTP => dGMP. dGTP + H2O <=> dGMP + Diphosphate (R01855, EC 3.6.1.-). Catalysed by XTP/dITP diphosphohydrolase: CWI35_14920.
dGMP <=> Deoxyguanosine. dGMP + H2O <=> Deoxyguanosine + Orthophosphate (R01968, EC 3.1.3.5). Catalysed by 5'-nucleotidase: CWI35_13075, CWI35_01385.
dGMP <=> dGDP. ATP + dGMP <=> ADP + dGDP (R02090, EC 2.7.4.8). Catalysed by guanylate kinase: CWI35_04430.
N6-Succino-2-amino-2'-deoxyadenylate => dZMP. N6-Succino-2-amino-2'-deoxyadenylate <=> dZMP + Fumarate (R12851, EC 4.3.2.2). Catalysed by adenylosuccinate lyase: CWI35_08920.
dZMP => dZDP. dZMP + ATP <=> dZDP + ADP (R12852, EC 2.7.4.8). Catalysed by guanylate kinase: CWI35_04430.
dZDP => dZTP. dZDP + ATP <=> dZTP + ADP (R12853, EC 2.7.4.6). Catalysed by nucleoside-diphosphate kinase: CWI35_17375.
Deoxyguanosine <=> Guanine. Deoxyguanosine + Orthophosphate <=> Guanine + 2-Deoxy-D-ribose 1-phosphate (R01969, EC 2.4.2.1). Catalysed by purine-nucleoside phosphorylase: CWI35_16855; purine-nucleoside phosphorylase: deoD.
GTP => Guanosine 3'-diphosphate 5'-triphosphate. ATP + GTP <=> AMP + Guanosine 3'-diphosphate 5'-triphosphate (R00429, EC 2.7.6.5). Catalysed by GTP diphosphokinase / guanosine-3',5'-bis(diphosphate) 3'-diphosphatase: CWI35_15375; GTP pyrophosphokinase: CWI35_06050.
Guanosine 3',5'-bis(diphosphate) <=> GDP. Guanosine 3',5'-bis(diphosphate) + H2O <=> GDP + Diphosphate (R00336, EC 3.1.7.2). Catalysed by GTP diphosphokinase / guanosine-3',5'-bis(diphosphate) 3'-diphosphatase: CWI35_15375.
ITP => IDP. ITP + H2O <=> IDP + Orthophosphate (R00719, EC 3.6.1.73). Catalysed by inosine/xanthosine triphosphatase: yjjX (CWI35_14145).
IDP <=> ITP. ATP + IDP <=> ADP + ITP (R00722, EC 2.7.4.6). Catalysed by nucleoside-diphosphate kinase: CWI35_17375.
ITP => IMP. ITP + H2O <=> IMP + Diphosphate (R00720, EC 3.6.1.66). Catalysed by XTP/dITP diphosphohydrolase: CWI35_14920.
ADP-ribose => D-Ribose 5-phosphate. ADP-ribose + H2O <=> AMP + D-Ribose 5-phosphate (R01054, EC 3.6.1.13, 3.6.1.-). Catalysed by ADP-ribose diphosphatase: CWI35_16820.
alpha-D-Ribose 1-phosphate <=> D-Ribose 5-phosphate (R01057, EC 5.4.2.2, 5.4.2.7). Catalysed by phosphoglucomutase: CWI35_07430; phosphopentomutase: deoB (CWI35_16850); phosphomannomutase / phosphoglucomutase: CWI35_08285.
XTP => Xanthosine 5'-phosphate. XTP + H2O <=> Xanthosine 5'-phosphate + Diphosphate (R02720, EC 3.6.1.66). Catalysed by XTP/dITP diphosphohydrolase: CWI35_14920.
dIDP <=> dITP. ATP + dIDP <=> ADP + dITP (R03530, EC 2.7.4.6). Catalysed by nucleoside-diphosphate kinase: CWI35_17375.
dITP => 2'-Deoxyinosine 5'-phosphate. dITP + H2O <=> 2'-Deoxyinosine 5'-phosphate + Diphosphate (R03531, EC 3.6.1.66). Catalysed by XTP/dITP diphosphohydrolase: CWI35_14920.
2',3'-Cyclic AMP => 3'-AMP. 2',3'-Cyclic AMP + H2O <=> 3'-AMP (R03537, EC 3.1.4.16). Catalysed by 2',3'-cyclic-nucleotide 2'-phosphodiesterase / 3'-nucleotidase: CWI35_12020; 2',3'-cyclic-nucleotide 2'-phosphodiesterase: CWI35_03735.
3'-AMP => Adenosine. 3'-AMP + H2O <=> Adenosine + Orthophosphate (R01562, EC 3.1.3.6). Catalysed by 2',3'-cyclic-nucleotide 2'-phosphodiesterase / 3'-nucleotidase: CWI35_12020.
2',3'-Cyclic GMP => Guanosine 3'-phosphate. 2',3'-Cyclic GMP + H2O <=> Guanosine 3'-phosphate (R05135, EC 3.1.4.16). Catalysed by 2',3'-cyclic-nucleotide 2'-phosphodiesterase / 3'-nucleotidase: CWI35_12020; 2',3'-cyclic-nucleotide 2'-phosphodiesterase: CWI35_03735.
Guanosine 3'-phosphate => Guanosine. Guanosine 3'-phosphate + H2O <=> Guanosine + Orthophosphate (R02148, EC 3.1.3.6). Catalysed by 2',3'-cyclic-nucleotide 2'-phosphodiesterase / 3'-nucleotidase: CWI35_12020.
Sulfate => Adenylyl sulfate. ATP + Sulfate <=> Diphosphate + Adenylyl sulfate (R00529, EC 2.7.7.4). Catalysed by sulfate adenylyltransferase: sat (CWI35_08005).
Adenylyl sulfate => 3'-Phosphoadenylyl sulfate. ATP + Adenylyl sulfate <=> ADP + 3'-Phosphoadenylyl sulfate (R00509, EC 2.7.1.25). Catalysed by adenylylsulfate kinase: cysC (CWI35_08010).

The pathway described above: Purine metabolism - Bacillus caldolyticus
KEGG pathway bcal00230
Class: Metabolism > Nucleotide metabolism

## Modules complete in this genome
De novo purine biosynthesis, PRPP + glutamine => IMP (M00048)
Adenine ribonucleotide biosynthesis, IMP => ADP,ATP (M00049)
Guanine ribonucleotide biosynthesis, IMP => GDP,GTP (M00050)
Deoxyribonucleotide biosynthesis, ADP/GDP/CDP/UDP => dATP/dGTP/dCTP/dUTP (M00053)
PRPP biosynthesis, ribose-5P => PRPP (M00005)
